Nucleotide Metabolism in Psychroflexus sediminis DSM 19803
Subsystem of EMBL GEMs Psychroflexus sediminis DSM 19803, a genome-scale metabolic model of Psychroflexus sediminis DSM 19803. It holds 3 reactions and 3 genes.
The model file names no subsystems; reactions are grouped by the subsystem or pathway that their identifiers have in BiGG, VMH, KEGG or MetaCyc, so a group may be only a fragment of its pathway.

- AMP + Inorganic triphosphate ⇌ ADP + Diphosphate in the cytosol. Adenylate kinase (Inorganic triphosphate) (EC 2.7.4.3), encoded by WP_093365730.1.
- ATP + Ammonium + UTP → ADP + CTP + 2 H+ + Phosphate in the cytosol. CTP synthase  NH3 (EC 6.3.4.2), encoded by WP_093367253.1.
- H+ + H2O + 5-Methylcytosine ⇌ Ammonium + Thymine in the cytosol. 5-Methylcytosine aminohydrolase (EC 3.5.4.1), encoded by WP_093368020.1.

Genes: WP_093365730.1, WP_093367253.1, WP_093368020.1